Naphthalene degradation - Ruminiclostridium papyrosolvens
KEGG pathway rpay00626
Organism: Ruminiclostridium papyrosolvens (Prokaryotes > Bacteria > Clostridia > Ruminiclostridium)
Projected from a reference pathway through KEGG orthologs, so not all of it need apply to this organism.
Class: Metabolism > Xenobiotics biodegradation and metabolism

Reactions
  1-Hydroxymethylnaphthalene => 1-Naphthaldehyde. 1-Hydroxymethylnaphthalene + NAD+ <=> 1-Naphthaldehyde + NADH + H+ (R06917, EC 1.1.1.1). Catalysed by acetaldehyde dehydrogenase / alcohol dehydrogenase: adhE (P0092_20670), adhE (P0092_21465).
  (2-Naphthyl)methanol => 2-Naphthaldehyde. (2-Naphthyl)methanol + NAD+ <=> 2-Naphthaldehyde + NADH + H+ (R06927, EC 1.1.1.1). Catalysed by acetaldehyde dehydrogenase / alcohol dehydrogenase: adhE.
